One subsystem of AGORA2 Aeromonas media ARB13, a genome-scale metabolic model of Aeromonas media ARB13, version 2.01: 5 reactions and 10 genes.

1. UTP-Glucose-1-Phosphate Uridylyltransferase, EC 2.7.7.9
   D-Glucose 1-phosphate + proton + UTP <=> Diphosphate + UDPglucose  (cytosol)
   Genes: Aeromonas_media_ARB13__.RAST.CDS.3775
   MetaNetX MNXR69105

2. UDPglucose 4-Epimerase, EC 5.1.3.2
   UDPglucose <=> UDP-D-galactose(2-)  (cytosol)
   Genes: Aeromonas_media_ARB13__.RAST.CDS.4287 or Aeromonas_media_ARB13__.RAST.CDS.2442 or Aeromonas_media_ARB13__.RAST.CDS.2113 or Aeromonas_media_ARB13__.RAST.CDS.274 or Aeromonas_media_ARB13__.RAST.CDS.275
   KEGG R00291; MetaNetX MNXR105057

3. Galactose-1-Phosphate Uridylyltransferase, EC 2.7.7.10, 2.7.7.64
   D-galactopyranose 1-phosphate + proton + UTP <=> Diphosphate + UDP-D-galactose(2-)  (cytosol)
   Genes: Aeromonas_media_ARB13__.RAST.CDS.276
   Rhea 14212; KEGG R00502; MetaNetX MNXR100014

4. b-galactosidase, EC 3.2.1.23
   Water + Lactose => D-Galactose + D-glucose  (cytosol)
   Genes: Aeromonas_media_ARB13__.RAST.CDS.272
   MetaNetX MNXR93705

5. Galactokinase, EC 2.7.1.6
   ATP + D-Galactose => ADP + D-galactopyranose 1-phosphate + proton  (cytosol)
   Genes: Aeromonas_media_ARB13__.RAST.CDS.3845 or Aeromonas_media_ARB13__.RAST.CDS.277
   MetaNetX MNXR32659

Genes: Aeromonas_media_ARB13__.RAST.CDS.3845, Aeromonas_media_ARB13__.RAST.CDS.277, Aeromonas_media_ARB13__.RAST.CDS.276, Aeromonas_media_ARB13__.RAST.CDS.3775, Aeromonas_media_ARB13__.RAST.CDS.272, Aeromonas_media_ARB13__.RAST.CDS.4287, Aeromonas_media_ARB13__.RAST.CDS.2442, Aeromonas_media_ARB13__.RAST.CDS.2113, Aeromonas_media_ARB13__.RAST.CDS.274, Aeromonas_media_ARB13__.RAST.CDS.275

Subsystem: Galactose metabolism